Organism: Salvia miltiorrhiza Bunge
Source: RedsageCyc enzyme list, placed on PMN pathways by enzyme name (computationally predicted pathway/genome database)

Reactions in order:
1. phytate + H2O => D-myo-inositol (1,2,3,5,6) pentakisphosphate + phosphate (EC 3.1.3.26)
   enzyme: myo-inositol-hexakisphosphate 4-phosphohydrolase, encoded by SMIL_00002010
2. D-myo-inositol (1,2,3,5,6) pentakisphosphate + H2O => D-myo-inositol (1,2,3,6) tetrakisphosphate + phosphate
   no enzyme is linked to this step in the database
3. D-myo-inositol (1,2,3,6) tetrakisphosphate + H2O => D-myo-inositol (1,2,3) trisphosphate + phosphate
   no enzyme is linked to this step in the database
4. D-myo-inositol (1,2,3) trisphosphate + H2O => D-myo-inositol (1,2) bisphosphate + phosphate (EC 3.1.3.62)
   no enzyme is linked to this step in the database
5. D-myo-inositol (1,2,3,6) tetrakisphosphate + H2O => D-myo-inositol (1,2,6) trisphosphate + phosphate
   no enzyme is linked to this step in the database
   follows step 2
6. phytate + H2O => D-myo-inositol (1,2,4,5,6)-pentakisphosphate + phosphate (EC 3.1.3.8)
   enzyme: 3-phytase, encoded by SMIL_00009585, SMIL_00008112, SMIL_00008113
7. D-myo-inositol (1,2,4,5,6)-pentakisphosphate + H2O => D-myo-inositol (1,2,5,6) tetrakisphosphate + phosphate
   no enzyme is linked to this step in the database
8. D-myo-inositol (1,2,3,5,6) pentakisphosphate + H2O => D-myo-inositol (1,2,5,6) tetrakisphosphate + phosphate
   no enzyme is linked to this step in the database
   follows step 1
9. D-myo-inositol (1,2,5,6) tetrakisphosphate + H2O => D-myo-inositol (1,2,6) trisphosphate + phosphate
   no enzyme is linked to this step in the database
   follows step 7
10. D-myo-inositol (1,2,6) trisphosphate + H2O => D-myo-inositol (1,2) bisphosphate + phosphate
   no enzyme is linked to this step in the database
   follows step 5
11. D-myo-inositol (1,2) bisphosphate + H2O => 1D-myo-inositol 1-monophosphate + phosphate (EC 3.1.3)
   no enzyme is linked to this step in the database
   follows step 4
12. H2O + 1D-myo-inositol 1-monophosphate => myo-inositol + phosphate (EC 3.1.3.25)
   no enzyme is linked to this step in the database
13. D-myo-inositol (1,2) bisphosphate + H2O => 1D-myo-inositol 2-monophosphate + phosphate (EC 3.1.3.62)
   no enzyme is linked to this step in the database
   follows step 4, 10
14. 1D-myo-inositol 2-monophosphate + H2O => myo-inositol + phosphate (EC 3.1.3.25)
   no enzyme is linked to this step in the database

Genes (4): SMIL_00002010, SMIL_00009585, SMIL_00008112, SMIL_00008113

Pathway name: phytate degradation I

Identifier: PWY-4702
Pathway class: Phytate Degradation
Evidence in the reference record: experimental
References: PMID 10879469, 12405789

Summary (from the reference record of this pathway):
General Information: Phytate (phytic acid) is the most abundant myo-inositol phosphate (hexakisphosphate) in plant cells. Phytate serves as a storage form of myo-inositol, phosphate and mineral nutrients for utilization during seed germination and seedling growth. It is deposited within single-membrane storage organelles referred to as protein bodies and is usually present as mixed complexes with minerals (K+, Mg2+, Ca2+, Fe2+, Zn2+) known as phytin [PMID 11590064, 8744268]. Up to 80% of the total seed phosphorus is stored in phytin [PMID 15700415]. Although phytate is found in large quantities in seeds, it is also present in other plant tissues and organs such as pollen, roots, tuber and turions (for review see [PMID 14568069]). The potential of phytate to form very stable complexes with mineral and proteins confers upon this molecule its notorious antinutritional properties. Humans and monogastric animals lack the hydrolytic phytases in their digestive tract. Therefore, the high concentrations of phytate in food grains and its ability to chelate mineral cations compromise mineral absorption. Undigested phytate in animal waste also contributes to eutrophication and environmental phosphorus pollution [PMID 11590064, 11906835]. The degradation of phytate is achieved by a group of enzymes called phytases which have been mostly studied in microorganisms and plants. Phytases belong to a special class of phosphomonoesterases and are capable of initiating the stepwise release of phosphate from phytate. Phytases are used to reduce the level of phosphate pollution in areas of intensive animal production. Addition of adequate amounts of microbial phytases in animal feed improves the utilization of phosphate from phytate, allowing for a reduction in inorganic phosphate supplementation in the diets for simple-stomached animals. As a result, the fecal phosphate excretion of these animals may be reduced by up to 50%. Finally, phytases can improve the nutritional value of plant-based foods (especially grains) by increasing the availability of the minerals chelated in phytin. This Pathway in Plants: The degradation of phytate into myo-inositol phosphate intermediates and, finally, myo-inositol, is performed by phytases which catalyze the removal of all the phosphate residues of the phytate molecule in a sequential order. Each myo-inositol intermediate is released from the enzyme and may become a substrate for further hydrolysis [PMID 12405789]. To date two main types of phytases have been described: 3-phytases (myo-inositol hexakisphosphate 3-phosphorylase, EC 3.1.3.8) and 4-phytases (myo-inositol hexakisphosphate 6-phosphorylase, EC 3.1.3.26), which lead to the production of Ins(1,2,4,5,6)P5 and Ins(1,2,3,5,6)P5, respectively, from phytate. The main phytate degradation route elucidated in legumes, cereals, Saccharomyces cerevisiae and Pseudomonas, then, goes from the conversion of either of these two compounds to Ins(1,2,5,6)P4, Ins(1,2,6)P3 and Ins(1,2)P2 [PMID 12405789]. A minor route proceeds through the dephosphorylation of Ins(1,2,3,5,6)P5 to Ins(1,2,3,6)P4. This minor branch results from lesser activities from the same enzymes involved in the catalysis of the reaction of the main branch, rather than that of the activity of a different set of enzymes [PMID 12405789, 10879469]. Note on Inositol Phosphates: Inositol phosphates containing the (1,2,3)-trisphosphate cluster are iron-binding antioxidants [PMID 9034232], and Ins(1,2,3,6)P4 has a structure that is moderately effective in opening calcium channels [PMID 9160166, 8141257]. In addition, Ins(1,2,6)P3 has anti-inflammatory and antisecretory properties.
